Organism: Streptomyces taklimakanensis. Proteins placed by automatic annotation (unreviewed entries).

Sub-pathway: 2,5-dioxopentanoate from D-glucarate
Step 2 of 2: 5-dehydro-4-deoxyglucarate dehydratase (EC 4.2.1.41). Genes: F0L17_01725 (A0A6G2B7I8)
  5-dehydro-4-deoxy-D-glucarate + H(+) = 2,5-dioxopentanoate + CO2 + H2O [RHEA:24608]

Pathway: D-glucarate degradation (carbohydrate acid metabolism) in Streptomyces taklimakanensis.
